Tetrahydrofolate interconversion in Stappia taiwanensis

Class: One-carbon metabolism. Proteins placed by automatic annotation (unreviewed entries).

Member: glycine hydroxymethyltransferase (EC 2.1.2.1); D-alanine 2-hydroxymethyltransferase (EC 2.1.2.7). Genes: glyA (H1W37_01005, A0A838XT73)
  (6R)-5,10-methylene-5,6,7,8-tetrahydrofolate + glycine + H2O = (6S)-5,6,7,8-tetrahydrofolate + L-serine [RHEA:15481]
  (6R)-5,10-methylene-5,6,7,8-tetrahydrofolate + D-alanine + H2O = 2-methylserine + (6S)-5,6,7,8-tetrahydrofolate [RHEA:10064]
Member: methylenetetrahydrofolate reductase (NADH) (EC 1.5.1.54); methylenetetrahydrofolate reductase [NAD(P)H] (EC 1.5.1.20). Genes: metF (H1W37_05655, A0A838XVP1)
  (6S)-5-methyl-5,6,7,8-tetrahydrofolate + NAD(+) = (6R)-5,10-methylene-5,6,7,8-tetrahydrofolate + NADH + H(+) [RHEA:19821]
Member: formate--tetrahydrofolate ligase (EC 6.3.4.3). Genes: fhs (H1W37_05090, A0A838XR14)
  (6S)-5,6,7,8-tetrahydrofolate + formate + ATP = (6R)-10-formyltetrahydrofolate + ADP + phosphate [RHEA:20221]
Member: methenyltetrahydrofolate cyclohydrolase (EC 3.5.4.9); methylenetetrahydrofolate dehydrogenase (NADP(+)) (EC 1.5.1.5). Genes: folD (H1W37_07215, A0A838XX04)
  (6R)-5,10-methenyltetrahydrofolate + H2O = (6R)-10-formyltetrahydrofolate + H(+) [RHEA:23700]
  (6R)-5,10-methylene-5,6,7,8-tetrahydrofolate + NADP(+) = (6R)-5,10-methenyltetrahydrofolate + NADPH [RHEA:22812]
